L-valine biosynthesis in Knoellia remsis

Class: Amino-acid biosynthesis. Proteins placed by automatic annotation (unreviewed entries).

Sub-pathway: L-valine from pyruvate
Step 1 of 4: acetolactate synthase (EC 2.2.1.6). Genes: BCF74_10657 (A0A2T0UTP9), BCF74_10656 (A0A2T0UTX0)
  2 pyruvate + H(+) = (2S)-2-acetolactate + CO2 [RHEA:25249]
Step 2 of 4: ketol-acid reductoisomerase (NADP(+)) (EC 1.1.1.86); ketol-acid reductoisomerase [NAD(P)(+)] (EC 1.1.1.383). Genes: ilvC (BCF74_10658, A0A2T0UTR8)
  (2R)-2,3-dihydroxy-3-methylbutanoate + NADP(+) = (2S)-2-acetolactate + NADPH + H(+) [RHEA:22068]
  (2R,3R)-2,3-dihydroxy-3-methylpentanoate + NADP(+) = (S)-2-ethyl-2-hydroxy-3-oxobutanoate + NADPH + H(+) [RHEA:13493]
Step 3 of 4: dihydroxy-acid dehydratase (EC 4.2.1.9). Genes: ilvD (BCF74_10655, A0A2T0UTY9)
  (2R,3R)-2,3-dihydroxy-3-methylpentanoate = (S)-3-methyl-2-oxopentanoate + H2O [RHEA:27694]
  (2R)-2,3-dihydroxy-3-methylbutanoate = 3-methyl-2-oxobutanoate + H2O [RHEA:24809]
Step 4 of 4: branched-chain-amino-acid transaminase (EC 2.6.1.42). Genes: BCF74_10666 (A0A2T0UTX9)
  L-leucine + 2-oxoglutarate = 4-methyl-2-oxopentanoate + L-glutamate [RHEA:18321]
  L-valine + 2-oxoglutarate = 3-methyl-2-oxobutanoate + L-glutamate [RHEA:24813]
  L-isoleucine + 2-oxoglutarate = (S)-3-methyl-2-oxopentanoate + L-glutamate [RHEA:24801]
